AMP biosynthesis via salvage pathway in Nonomuraea jabiensis

Class: Purine metabolism. Proteins placed by automatic annotation (unreviewed entries).

Sub-pathway: AMP from ADP
Step 1 of 1: adenylate kinase (EC 2.7.4.3). Genes: adk (HD596_003801, A0A7W9G4F1), adk (HD596_005470, A0A7W9G7L2)
  AMP + ATP = 2 ADP [RHEA:12973]

Sub-pathway: AMP from adenine
Step 1 of 1: adenine phosphoribosyltransferase (EC 2.4.2.7). Genes: apt (HD596_010863, A0A7W9LHL6)
  AMP + diphosphate = 5-phospho-alpha-D-ribose 1-diphosphate + adenine [RHEA:16609]
